Organism: Hordeum vulgare
Source: MapMan bin assignment (PLAZA 5.0)

Genes assigned to this bin (2):
- Horvu_MOREX_1H01G502600
- Horvu_MOREX_3H01G457300

MapMan bin: RNA processing > RNA modification > pseudouridylation > tRNA pseudouridine synthase (TruD)
Identifier: 16.5.3.3
Parent bin: RNA processing > RNA modification > pseudouridylation
